Nutrient uptake > metal homeostasis > iron > iron storage > iron transporter (VIT)
Cenchrus purpureus, MapMan bin assignment (PLAZA 5.0)

Identifier: 25.4.2.4.3
Parent bin: Nutrient uptake > metal homeostasis > iron > iron storage

Genes assigned to this bin (6):
- GWHGAORA022689
- GWHGAORA064661
- GWHGAORA061921
- GWHGAORA064660
- GWHGAORA061876
- GWHGAORA008204
